Path2Models BMID000000140783: Purine metabolism
Organism: Cupriavidus taiwanensis LMG 19424
94 reactions and 152 genes.
The model assigns no subsystems; reactions are grouped by the KEGG pathway of their KEGG reaction, so a group may be only a fragment of its pathway. Arrows are two-way because the pipeline did not curate directions.

1. ATP:pyruvate 2-O-phosphotransferase (MNXR4545_i), EC 2.7.1.40
   pyruvate + ATP <=> H(+) + ADP + phosphoenolpyruvate  (intracellular)
   Genes: pyk [RALTA_A0523] or pyk [RALTA_A3056] or pyk [RALTA_B0887] or ndk [RALTA_A1913] or ppsA [RALTA_A1674] or MetaCyc_GJNE_4100_MONOMER or MetaCyc_GJNE_522_MONOMER or MetaCyc_GJNE_3057_MONOMER
   KEGG R00200

2. GTP:pyruvate 2-O-phosphotransferase (MNXR59149_i), EC 2.7.1.40
   H(+) + pyruvate + GTP <=> H(+) + GDP(2-) + phosphoenolpyruvate  (intracellular)
   Genes: pyk [RALTA_A0523] or pyk [RALTA_A3056] or pyk [RALTA_B0887] or ndk [RALTA_A1913]
   KEGG R00430

3. 2'-Deoxyguanosine 5'-diphosphate:oxidized-thioredoxin 2'-oxidoreductase (MNXR55888_i), EC 1.17.4.1
   thioredoxin + GDP(2-) <=> thioredoxin disulfide + H2O + dGDP  (intracellular)
   Genes: RALTA_RS09340 [RALTA_A1936] or RALTA_RS13060 [RALTA_A2685] or RALTA_RS13065 [RALTA_A2686]
   KEGG R02019

4. ATP:dGMP phosphotransferase (MNXR55214_i), EC 2.7.4.12, 2.7.4.8
   dGDP + ADP <=> ATP + dGMP(2-)  (intracellular)
   Genes: gmk [RALTA_A0950]
   KEGG R02090

5. 2'-Deoxyguanosine 5'-monophosphate phosphohydrolase (MNXR3881_i), EC 3.1.3.2, 3.1.3.31, 3.1.3.5, 3.1.3.6, 3.6.1.11
   H2O + dGMP(2-) <=> 2'-deoxyguanosine + phosphate  (intracellular)
   Genes: surE [RALTA_A1921] or surE [RALTA_B0398] or RALTA_RS20490 [RALTA_B1000]
   KEGG R01968

6. dGTP triphosphohydrolase (MNXR3905_i), EC 3.1.5.1
   H2O + dGTP(3-) <=> H(+) + triphosphate(4-) + 2'-deoxyguanosine  (intracellular)
   Genes: RALTA_RS14095 [RALTA_A2892] or MetaCyc_GJNE_2887_MONOMER
   KEGG R01856

7. ATP:deoxyguanosine 5'-phosphotransferase (MNXR1527_i), EC 2.7.1.113, 2.7.1.74
   H(+) + dGMP(2-) + ADP <=> ATP + 2'-deoxyguanosine  (intracellular)
   Genes: surE [RALTA_A1921] or surE [RALTA_B0398] or RALTA_RS20490 [RALTA_B1000] or MetaCyc_GJNE_2552_MONOMER
   KEGG R01967

8. Deoxyguanosine:orthophosphate ribosyltransferase (MNXR4525_i), EC 2.4.2.1, 2.4.2.4
   guanine + 2-deoxy-alpha-D-ribose 1-phosphate(2-) <=> 2'-deoxyguanosine + phosphate  (intracellular)
   KEGG R01969

9. 2'-Deoxyguanosine 5'-triphosphate diphosphohydrolase (MNXR3894_i), EC 3.5.4.25, 3.6.1.-, 3.6.1.19, 3.6.1.23, 3.6.1.55, 3.6.1.56
   H2O + dGTP(3-) <=> H(+) + diphosphate(3-) + dGMP(2-)  (intracellular)
   Genes: rdgB [RALTA_A0945]
   KEGG R01855

10. 5-phosphoribosylamine:diphosphate phospho-alpha-D-ribosyltransferase (glutamate-amidating) (MNXR55597_i), EC 2.4.2.14
   H2O + L-glutamine zwitterion + 5-phosphoribosyl diphosphate <=> diphosphate(3-) + 5-phosphonato-D-ribosylaminium(1-) + L-glutamate  (intracellular)
   Genes: purF [RALTA_A2105] or MetaCyc_GJNE_282_MONOMER or MetaCyc_GJNE_723_MONOMER or MetaCyc_GJNE_2098_MONOMER
   KEGG R01072

11. Xanthosine-5'-phosphate:L-glutamine amido-ligase (AMP-forming) (MNXR32727_i), EC 6.3.4.1, 6.3.5.2
   H2O + 5'-xanthylate(2-) + ATP + L-glutamine zwitterion <=> 2 H(+) + diphosphate(3-) + GMP(3-) + AMP + L-glutamate  (intracellular)
   Genes: RALTA_RS07715 [RALTA_A1607] or guaA [RALTA_A1664] or MetaCyc_GJNE_430_MONOMER or MetaCyc_GJNE_1586_MONOMER or MetaCyc_GJNE_1644_MONOMER
   KEGG R01231

12. 5'-Phosphoribosylformylglycinamide:L-glutamine amido-ligase (ADP-forming) (MNXR55855_i), EC 6.3.5.3
   H2O + ATP + L-glutamine zwitterion + N(2)-formyl-N(1)-(5-phospho-D-ribosyl)glycinamide(2-) <=> H(+) + 2-(Formamido)-N1-(5-prime-phosphoribosyl)acetamidine + ADP + L-glutamate + phosphate  (intracellular)
   Genes: purL [RALTA_A1453] or MetaCyc_GJNE_1433_MONOMER
   KEGG R04463

13. 2-(Formamido)-N1-(5-phosphoribosyl)acetamidine cyclo-ligase (ADP-forming) (MNXR55853_i), EC 6.3.3.1
   H(+) + ATP + 2-(Formamido)-N1-(5-prime-phosphoribosyl)acetamidine <=> H(+) + 5-amino-1-(5-phosphonato-D-ribosyl)imidazol-3-ium + ADP + phosphate  (intracellular)
   Genes: purM [RALTA_A2552] or MetaCyc_GJNE_2546_MONOMER
   KEGG R04208

14. 5-amino-1-(5-phospho-D-ribosyl)imidazole:carbon-dioxide ligase (ADP-forming) (MNXR590_i), EC 6.3.4.18
   2 H(+) + 5-carboxylatoamino-1-(5-O-phosphonato-D-ribosyl)imidazole(3-) + ADP + phosphate <=> ATP + 5-amino-1-(5-phosphonato-D-ribosyl)imidazol-3-ium + bicarbonate  (intracellular)
   Genes: RALTA_RS02580 [RALTA_A0527] or MetaCyc_GJNE_526_MONOMER
   KEGG R07404

15. 1-(5-phospho-D-ribosyl)-5-amino-4-imidazolecarboxylate carboxy-lyase (MNXR592_i), EC 4.1.1.21
   2 H(+) + 5-amino-1-(5-phosphonato-D-ribosyl)imidazole-4-carboxylate <=> CO(2) + 5-amino-1-(5-phosphonato-D-ribosyl)imidazol-3-ium  (intracellular)
   Genes: MetaCyc_GJNE_525_MONOMER or MetaCyc_GJNE_526_MONOMER
   KEGG R04209

16. allantoate amidinohydrolase (decarboxylating) (MNXR56553_i), EC 3.5.3.9
   2 H(+) + H2O + allantoate <=> CO(2) + NH4(+) + (S)-2-ureidoglycine  (intracellular)
   Genes: RALTA_RS06610 [RALTA_A1379]
   KEGG R02423

17. Urea amidohydrolase (MNXR5297_i), EC 3.5.1.5
   2 H(+) + urea + H2O <=> CO(2) + 2 NH4(+)  (intracellular)
   Genes: RALTA_RS05075 [RALTA_A1066] or RALTA_RS05085 [RALTA_A1068] or ureC [RALTA_A1069] or MetaCyc_GJNE_1053_MONOMER or MetaCyc_GJNE_1055_MONOMER or MetaCyc_GJNE_1056_MONOMER
   KEGG R00131

18. 2-oxo-4-hydroxy-4-carboxy-5-ureidoimidazoline decarboxylase (MNXR60197_i), EC 4.1.1.-, 4.1.1.n1
   H(+) + 5-hydroxy-2-oxo-4-ureido-2,5-dihydro-1H-imidazole-5-carboxylate <=> CO(2) + Allantoin  (intracellular)
   Genes: uraD [RALTA_A0989]
   KEGG R06604, R06605

19. (S)(+)-Allantoin racemase (MNXR55026_i), EC 5.1.99.3
   Allantoin <=> Allantoin  (intracellular)
   Genes: RALTA_RS26170 [RALTA_B2202]
   KEGG R03925

20. Deoxyadenosine aminohydrolase (MNXR1403_i), EC 3.5.4.17, 3.5.4.4
   H(+) + H2O + 2'-deoxyadenosine <=> NH4(+) + 2'-deoxyinosine  (intracellular)
   Genes: RALTA_RS04735 [RALTA_A0998] or MetaCyc_GJNE_984_MONOMER
   KEGG R02556

21. Deoxyinosine:orthophosphate ribosyltransferase (MNXR4527_i), EC 2.4.2.1, 2.4.2.4
   hypoxanthine + 2-deoxy-alpha-D-ribose 1-phosphate(2-) <=> phosphate + 2'-deoxyinosine  (intracellular)
   KEGG R02748

22. Adenosine aminohydrolase (MNXR466_i), EC 3.5.4.4
   H(+) + H2O + adenosine <=> NH4(+) + inosine  (intracellular)
   Genes: RALTA_RS04735 [RALTA_A0998] or MetaCyc_GJNE_984_MONOMER
   KEGG R01560

23. Inosine 5'-monophosphate phosphohydrolase (MNXR3873_i), EC 3.1.3.1, 3.1.3.31, 3.1.3.5
   inosine + phosphate <=> IMP(2-) + H2O  (intracellular)
   Genes: surE [RALTA_A1921] or surE [RALTA_B0398] or RALTA_RS20490 [RALTA_B1000]
   KEGG R01126

24. IMP:L-aspartate ligase (GDP-forming) (MNXR54990_i), EC 6.3.4.4
   H(+) + IMP(2-) + L-aspartate(1-) + GTP <=> 2 H(+) + GDP(2-) + N(6)-(1,2-dicarboxylatoethyl)-AMP(4-) + phosphate  (intracellular)
   Genes: RALTA_RS09155 [RALTA_A1898] or RALTA_RS19820 [RALTA_B0848] or MetaCyc_GJNE_4061_MONOMER or MetaCyc_GJNE_1880_MONOMER
   KEGG R01135

25. N6-(1,2-dicarboxyethyl)AMP AMP-lyase (fumarate-forming) (MNXR514_i), EC 4.3.2.2
   AMP + fumarate(2-) <=> N(6)-(1,2-dicarboxylatoethyl)-AMP(4-)  (intracellular)
   Genes: purB [RALTA_A2600] or MetaCyc_GJNE_2594_MONOMER
   KEGG R01083

26. ATP:GMP phosphotransferase (MNXR55568_i), EC 2.7.4.8
   H(+) + GMP(3-) + ATP <=> GDP(2-) + ADP  (intracellular)
   Genes: gmk [RALTA_A0950] or MetaCyc_GJNE_4394_MONOMER or MetaCyc_GJNE_934_MONOMER
   KEGG R00332

27. polyribonucleotide:phosphate guanylyltransferase (MNXR59154_i), EC 2.7.7.8
   A 3'-phosphopolynucleotide + phosphate <=> GDP(2-) + A 3'-phosphopolynucleotide  (intracellular)
   Genes: pnp [RALTA_A1030]
   KEGG R00439

28. polyribonucleotide:phosphate adenylyltransferase (MNXR59152_i), EC 2.7.7.8
   A 3'-phosphopolynucleotide + phosphate <=> A 3'-phosphopolynucleotide + ADP  (intracellular)
   Genes: pnp [RALTA_A1030]
   KEGG R00437

29. ATP:polynucleotide adenylyltransferase (MNXR59150_i), EC 2.7.7.19, 2.7.7.48, 2.7.7.6
   ATP + A 3'-phosphopolynucleotide <=> diphosphate(3-) + A 3'-phosphopolynucleotide  (intracellular)
   Genes: rpoZ [RALTA_A0951] or RALTA_RS14225 [RALTA_A2918] or rpoC [RALTA_A2957] or rpoB [RALTA_A2958]
   KEGG R00435

30. GTP:RNA guanylyltransferase (DNA-directed) (MNXR59156_i), EC 2.7.7.48, 2.7.7.6
   A 3'-phosphopolynucleotide + GTP <=> diphosphate(3-) + A 3'-phosphopolynucleotide  (intracellular)
   Genes: rpoZ [RALTA_A0951] or RALTA_RS14225 [RALTA_A2918] or rpoC [RALTA_A2957] or rpoB [RALTA_A2958]
   KEGG R00441

31. ATP diphosphate-lyase (cyclizing; 3',5'-cyclic-AMP-forming) (MNXR485_i), EC 4.6.1.1
   ATP <=> diphosphate(3-) + 3',5'-cyclic AMP(1-)  (intracellular)
   Genes: RALTA_RS05760 [RALTA_A1204] or RALTA_RS24800 [RALTA_B1920] or MetaCyc_GJNE_4501_MONOMER or MetaCyc_GJNE_5100_MONOMER or MetaCyc_GJNE_626_MONOMER or MetaCyc_GJNE_1191_MONOMER or MetaCyc_GJNE_2773_MONOMER
   KEGG R00089

32. Deoxyadenosine 5'-triphosphate:DNA deoxynucleotidyltransferase (DNA-directed) (MNXR14582_i), EC 2.7.7.7
   diphosphate(3-) + DNA <=> dATP + DNA  (intracellular)
   Genes: dnaN [RALTA_A0002] or dnaE [RALTA_A0811] or RALTA_RS07170 [RALTA_A1496] or RALTA_RS09335 [RALTA_A1935] or RALTA_RS09505 [RALTA_A1962] or dnaQ [RALTA_A1998] or polA [RALTA_A2244] or RALTA_RS11975 [RALTA_A2463] or holA [RALTA_A2613] or RALTA_RS18650 [RALTA_B0605]
   KEGG R00375

33. ATP:dADP phosphotransferase (MNXR55765_i), EC 2.7.4.6
   ATP + dADP <=> dATP + ADP  (intracellular)
   Genes: ndk [RALTA_A1913] or pyk [RALTA_A0523] or pyk [RALTA_A3056] or pyk [RALTA_B0887] or MetaCyc_GJNE_1895_MONOMER
   KEGG R01137

34. dATP:pyruvate 2-O-phosphotransferase (MNXR59224_i), EC 2.7.1.40
   pyruvate + dATP <=> H(+) + dADP + phosphoenolpyruvate  (intracellular)
   Genes: pyk [RALTA_A0523] or pyk [RALTA_A3056] or pyk [RALTA_B0887] or ndk [RALTA_A1913]
   KEGG R01138

35. 2'-Deoxyadenosine 5'-diphosphate:oxidized-thioredoxin 2'-oxidoreductase (MNXR55886_i), EC 1.17.4.1
   thioredoxin + ADP <=> thioredoxin disulfide + H2O + dADP  (intracellular)
   Genes: RALTA_RS09340 [RALTA_A1936] or RALTA_RS13060 [RALTA_A2685] or RALTA_RS13065 [RALTA_A2686] or MetaCyc_GJNE_1918_MONOMER or MetaCyc_GJNE_2679_MONOMER or MetaCyc_GJNE_2680_MONOMER
   KEGG R02017

36. ATP:dAMP phosphotransferase (MNXR55198_i), EC 2.7.4.11, 2.7.4.3
   dADP + ADP <=> ATP + dAMP  (intracellular)
   Genes: adk [RALTA_A0559]
   KEGG R01547

37. 2'-Deoxyadenosine 5'-monophosphate phosphohydrolase (MNXR3879_i), EC 3.1.3.5
   H2O + dAMP <=> 2'-deoxyadenosine + phosphate  (intracellular)
   Genes: surE [RALTA_A1921] or surE [RALTA_B0398] or RALTA_RS20490 [RALTA_B1000]
   KEGG R02088

38. ATP:deoxyadenosine 5'-phosphotransferase (MNXR1405_i), EC 2.7.1.74, 2.7.1.76
   H(+) + dAMP + ADP <=> ATP + 2'-deoxyadenosine  (intracellular)
   Genes: surE [RALTA_A1921] or surE [RALTA_B0398] or RALTA_RS20490 [RALTA_B1000]
   KEGG R02089

39. Deoxyadenosine:orthophosphate ribosyltransferase (MNXR4523_i), EC 2.4.2.1, 2.4.2.4
   adenine + 2-deoxy-alpha-D-ribose 1-phosphate(2-) <=> 2'-deoxyadenosine + phosphate  (intracellular)
   KEGG R02557

40. dGTP:pyruvate 2-O-phosphotransferase (MNXR59293_i), EC 2.7.1.40
   pyruvate + dGTP(3-) <=> H(+) + dGDP + phosphoenolpyruvate  (intracellular)
   Genes: pyk [RALTA_A0523] or pyk [RALTA_A3056] or pyk [RALTA_B0887] or ndk [RALTA_A1913]
   KEGG R01858

41. ATP:dGDP phosphotransferase (MNXR55762_i), EC 2.7.4.6
   H(+) + ATP + dGDP <=> dGTP(3-) + ADP  (intracellular)
   Genes: ndk [RALTA_A1913] or pyk [RALTA_A0523] or pyk [RALTA_A3056] or pyk [RALTA_B0887] or MetaCyc_GJNE_1895_MONOMER
   KEGG R01857

42. Deoxyguanosine 5'-triphosphate:DNA deoxynucleotidyltransferase (DNA-directed) (MNXR14583_i), EC 2.7.7.7
   diphosphate(3-) + DNA <=> dGTP(3-) + DNA  (intracellular)
   Genes: dnaN [RALTA_A0002] or dnaE [RALTA_A0811] or RALTA_RS07170 [RALTA_A1496] or RALTA_RS09335 [RALTA_A1935] or RALTA_RS09505 [RALTA_A1962] or dnaQ [RALTA_A1998] or polA [RALTA_A2244] or RALTA_RS11975 [RALTA_A2463] or holA [RALTA_A2613] or RALTA_RS18650 [RALTA_B0605]
   KEGG R00376

43. AMP:diphosphate phospho-D-ribosyltransferase (MNXR54984_i), EC 2.4.2.7, 2.4.2.8
   adenine + 5-phosphoribosyl diphosphate <=> diphosphate(3-) + AMP  (intracellular)
   Genes: RALTA_RS01655 [RALTA_A0339] or MetaCyc_GJNE_338_MONOMER
   KEGG R00190

44. Xanthosine-5'-phosphate:ammonia ligase (AMP-forming) (MNXR2788_i), EC 6.3.4.1, 6.3.5.2
   2 H(+) + diphosphate(3-) + GMP(3-) + AMP <=> NH4(+) + 5'-xanthylate(2-) + ATP  (intracellular)
   Genes: RALTA_RS07715 [RALTA_A1607] or guaA [RALTA_A1664] or MetaCyc_GJNE_1644_MONOMER
   KEGG R01230

45. Guanine aminohydrolase (MNXR2844_i), EC 3.5.4.3
   H(+) + H2O + guanine <=> NH4(+) + 9H-xanthine  (intracellular)
   Genes: guaD [RALTA_A0997] or MetaCyc_GJNE_3264_MONOMER or MetaCyc_GJNE_3847_MONOMER or MetaCyc_GJNE_983_MONOMER
   KEGG R01676

46. XMP:pyrophosphate phosphoribosyltransferase (MNXR56050_i), EC 2.4.2.22, 2.4.2.8
   9H-xanthine + 5-phosphoribosyl diphosphate <=> diphosphate(3-) + 5'-xanthylate(2-)  (intracellular)
   Genes: RALTA_RS13100 [RALTA_A2693] or MetaCyc_GJNE_1879_MONOMER
   KEGG R02142

47. IMP:diphosphate phospho-D-ribosyltransferase (MNXR55640_i), EC 2.4.2.8
   hypoxanthine + 5-phosphoribosyl diphosphate <=> diphosphate(3-) + IMP(2-)  (intracellular)
   Genes: RALTA_RS13100 [RALTA_A2693] or MetaCyc_GJNE_2687_MONOMER
   KEGG R01132

48. IMP:NAD+ oxidoreductase (MNXR3100_i), EC 1.1.1.205
   H(+) + NADH(2-) + 5'-xanthylate(2-) <=> IMP(2-) + H2O + NAD(+)  (intracellular)
   Genes: guaB [RALTA_A1666] or MetaCyc_GJNE_1646_MONOMER
   KEGG R01130

49. Inosine 5'-triphosphate pyrophosphohydrolase (MNXR3904_i), EC 3.6.1.-, 3.6.1.19, 3.6.1.8
   H2O + ITP(3-) <=> H(+) + diphosphate(3-) + IMP(2-)  (intracellular)
   Genes: rdgB [RALTA_A0945]
   KEGG R00720

50. IMP 1,2-hydrolase (decyclizing) (MNXR3099_i), EC 2.1.2.3, 3.5.4.10
   IMP(2-) + H2O <=> 5-formamido-1-(5-phospho-D-ribosyl)imidazole-4-carboxamide(2-)  (intracellular)
   Genes: purH [RALTA_A0457] or MetaCyc_GJNE_456_MONOMER
   KEGG R01127

51. 10-Formyltetrahydrofolate:5'-phosphoribosyl-5-amino-4-imidazolecarboxamide formyltransferase (MNXR588_i), EC 2.1.2.3
   10-formyltetrahydrofolate(2-) + 5-amino-1-(5-phospho-D-ribosyl)imidazole-4-carboxamide(2-) <=> 5-formamido-1-(5-phospho-D-ribosyl)imidazole-4-carboxamide(2-) + (6S)-5,6,7,8-tetrahydrofolate  (intracellular)
   Genes: purH [RALTA_A0457] or purT [RALTA_A1591] or purN [RALTA_A2517] or MetaCyc_GJNE_456_MONOMER
   KEGG R04560

52. 5-formaminoimidazole-4-carboxamide-1-beta-D-ribofuranosyl 5'-monophosphate synthetase (MNXR589_i), EC 6.3.4.-
   ATP + 5-amino-1-(5-phospho-D-ribosyl)imidazole-4-carboxamide(2-) + formate <=> 5-formamido-1-(5-phospho-D-ribosyl)imidazole-4-carboxamide(2-) + ADP + phosphate  (intracellular)
   Genes: purH [RALTA_A0457]
   KEGG R06975

53. 10-Formyltetrahydrofolate:5'-phosphoribosylglycinamide formyltransferase (MNXR2551_i), EC 2.1.2.2
   H(+) + N(2)-formyl-N(1)-(5-phospho-D-ribosyl)glycinamide(2-) + (6S)-5,6,7,8-tetrahydrofolate <=> 10-formyltetrahydrofolate(2-) + N(1)-(5-phospho-D-ribosyl)glycinamide(1-)  (intracellular)
   Genes: purT [RALTA_A1591] or purN [RALTA_A2517] or purH [RALTA_A0457] or MetaCyc_GJNE_2511_MONOMER
   KEGG R04325

54. 5-Phospho-D-ribosylamine:glycine ligase (ADP-forming) (MNXR4421_i), EC 6.3.4.13
   H(+) + N(1)-(5-phospho-D-ribosyl)glycinamide(1-) + ADP + phosphate <=> glycine + ATP + 5-phosphonato-D-ribosylaminium(1-)  (intracellular)
   Genes: purD [RALTA_A0858] or MetaCyc_GJNE_841_MONOMER
   KEGG R04144

55. 5'-Inosinate phosphoribohydrolase (MNXR56494_i), EC 3.2.2.12
   hypoxanthine + D-ribose 5-phosphate <=> IMP(2-) + H2O  (intracellular)
   Genes: RALTA_RS13100 [RALTA_A2693]
   KEGG R01128

56. GMP:diphosphate 5-phospho-alpha-D-ribosyltransferase (MNXR55611_i), EC 2.4.2.22, 2.4.2.7, 2.4.2.8
   guanine + 5-phosphoribosyl diphosphate <=> diphosphate(3-) + GMP(3-)  (intracellular)
   Genes: RALTA_RS13100 [RALTA_A2693] or RALTA_RS01655 [RALTA_A0339] or MetaCyc_GJNE_2687_MONOMER
   KEGG R01229

57. Guanosine 5'-monophosphate phosphohydrolase (MNXR3882_i), EC 3.1.3.1, 3.1.3.2, 3.1.3.25, 3.1.3.31, 3.1.3.5, 3.1.3.6, 3.6.1.11
   guanosine + phosphate <=> GMP(3-) + H2O  (intracellular)
   Genes: surE [RALTA_A1921] or surE [RALTA_B0398] or RALTA_RS20490 [RALTA_B1000]
   KEGG R01227

58. GTP diphosphohydrolase (diphosphate-forming) (MNXR3897_i), EC 3.5.4.25, 3.6.1.19, 3.6.1.55, 3.6.1.8, 3.6.1.9
   H2O + GTP <=> H(+) + diphosphate(3-) + GMP(3-)  (intracellular)
   Genes: rdgB [RALTA_A0945]
   KEGG R00426

59. ATP:sulfate adenylyltransferase (MNXR4764_i), EC 2.7.7.4
   H(+) + ATP + sulfate <=> diphosphate(3-) + adenosine 5'-phosphosulfate  (intracellular)
   Genes: RALTA_RS12005 [RALTA_A2469] or cysD [RALTA_A2470] or cysN [RALTA_B0475] or cysD [RALTA_B0476] or MetaCyc_GJNE_3689_MONOMER or MetaCyc_GJNE_3690_MONOMER or MetaCyc_GJNE_2464_MONOMER or MetaCyc_GJNE_2465_MONOMER
   KEGG R00529

60. ATP:adenylylsulfate 3'-phosphotransferase (MNXR513_i), EC 2.7.1.25
   H(+) + 3'-phosphoadenosine-5'-phosphosulfate + ADP <=> adenosine 5'-phosphosulfate + ATP  (intracellular)
   Genes: cysN [RALTA_B0475] or MetaCyc_GJNE_5719_MONOMER or MetaCyc_GJNE_5790_MONOMER
   KEGG R00509

61. XTP pyrophosphohydrolase (MNXR3896_i), EC 3.6.1.-, 3.6.1.19
   H(+) + diphosphate(3-) + 5'-xanthylate(2-) <=> XTP(3-) + H2O  (intracellular)
   Genes: rdgB [RALTA_A0945]
   KEGG R02720

62. 2'-Deoxyinosine-5'-triphosphate pyrophosphohydrolase (MNXR55792_i), EC 3.6.1.-, 3.6.1.19
   dITP + H2O <=> H(+) + diphosphate(3-) + dIMP  (intracellular)
   Genes: rdgB [RALTA_A0945]
   KEGG R03531

63. GTP diphosphate-lyase (cyclizing; 3',5'-cyclic-GMP-forming) (MNXR2843_i), EC 4.6.1.1, 4.6.1.2
   diphosphate(3-) + 3',5'-cyclic GMP(1-) <=> GTP  (intracellular)
   Genes: RALTA_RS05760 [RALTA_A1204] or RALTA_RS24800 [RALTA_B1920]
   KEGG R00434

64. 1-(5'-Phosphoribosyl)-5-amino-4-imidazolecarboxamide:pyrophosphate phosphoribosyltransferase (MNXR54985_i), EC 2.4.2.7
   5-phosphoribosyl diphosphate + 5-amino-4-imidazolecarboxyamide <=> diphosphate(3-) + 5-amino-1-(5-phospho-D-ribosyl)imidazole-4-carboxamide(2-)  (intracellular)
   Genes: RALTA_RS01655 [RALTA_A0339]
   KEGG R04378

65. 1-(5'-Phosphoribosyl)-5-amino-4-(N-succinocarboxamide)-imidazole AMP-lyase (MNXR515_i), EC 4.3.2.2
   (2S)-2-[5-amino-1-(5-O-phosphonato-beta-D-ribosyl)imidazole-4-carboxamido]succinate <=> 5-amino-1-(5-phospho-D-ribosyl)imidazole-4-carboxamide(2-) + fumarate(2-)  (intracellular)
   Genes: purB [RALTA_A2600] or MetaCyc_GJNE_2594_MONOMER
   KEGG R04559

66. guanosine-3',5'-bis(diphosphate) 3'-diphosphohydrolase (MNXR55843_i), EC 3.1.7.2
   H(+) + guanosine 3',5'-bis(diphosphate) + H2O <=> diphosphate(3-) + GDP(2-)  (intracellular)
   Genes: MetaCyc_GJNE_936_MONOMER
   KEGG R00336

67. ATP:GDP phosphotransferase (MNXR55757_i), EC 2.7.4.6, 2.7.4.8
   H(+) + GTP + ADP <=> ATP + GDP(2-)  (intracellular)
   Genes: ndk [RALTA_A1913] or pyk [RALTA_A0523] or pyk [RALTA_A3056] or pyk [RALTA_B0887] or MetaCyc_GJNE_1895_MONOMER
   KEGG R00330

68. GTP phosphohydrolase (MNXR55786_i), EC 3.6.1.15, 3.6.1.3, 3.6.1.5, 3.6.5.-, 3.6.5.1, 3.6.5.2, 3.6.5.3, 3.6.5.4, 3.6.5.5, 3.6.5.6, 3.6.5.n1
   H(+) + H2O + GTP <=> H(+) + GDP(2-) + phosphate  (intracellular)
   Genes: MetaCyc_GJNE_307_MONOMER or MetaCyc_GJNE_2697_MONOMER
   KEGG R00335

69. hypoxanthine:NAD+ oxidoreductase (MNXR3054_i), EC 1.1.1.204, 1.17.1.4
   H2O + hypoxanthine + NAD(+) <=> H(+) + NADH(2-) + 9H-xanthine  (intracellular)
   Genes: xdhB [RALTA_A1000] or xdhA [RALTA_A1001] or RALTA_RS13785 [RALTA_A2830] or RALTA_RS19905 [RALTA_B0866] or RALTA_RS19910 [RALTA_B0867] or RALTA_RS19915 [RALTA_B0868] or RALTA_RS20055 [RALTA_B0900] or RALTA_RS20060 [RALTA_B0901] or RALTA_RS20065 [RALTA_B0902] or MetaCyc_GJNE_4081_MONOMER or MetaCyc_GJNE_4111_MONOMER or MetaCyc_GJNE_4852_MONOMER or MetaCyc_GJNE_2823_MONOMER or MetaCyc_GJNE_2824_MONOMER or MetaCyc_GJNE_2825_MONOMER
   KEGG R01768

70. xanthine:NAD+ oxidoreductase (MNXR5348_i), EC 1.1.1.204, 1.17.1.4
   H(+) + NADH(2-) + 7,9-dihydro-1H-purine-2,6,8(3H)-trione <=> 9H-xanthine + H2O + NAD(+)  (intracellular)
   Genes: xdhB [RALTA_A1000] or xdhA [RALTA_A1001] or RALTA_RS13785 [RALTA_A2830] or RALTA_RS19905 [RALTA_B0866] or RALTA_RS19910 [RALTA_B0867] or RALTA_RS19915 [RALTA_B0868] or RALTA_RS20055 [RALTA_B0900] or RALTA_RS20060 [RALTA_B0901] or RALTA_RS20065 [RALTA_B0902]
   KEGG R02103

71. Hypoxanthine:oxygen oxidoreductase (MNXR5351_i), EC 1.17.1.4, 1.17.3.2, 1.2.3.11
   H2O + hypoxanthine + dioxygen <=> 9H-xanthine + hydrogen peroxide  (intracellular)
   Genes: xdhB [RALTA_A1000] or xdhA [RALTA_A1001] or RALTA_RS13785 [RALTA_A2830] or RALTA_RS19905 [RALTA_B0866] or RALTA_RS19910 [RALTA_B0867] or RALTA_RS19915 [RALTA_B0868] or RALTA_RS20055 [RALTA_B0900] or RALTA_RS20060 [RALTA_B0901] or RALTA_RS20065 [RALTA_B0902]
   KEGG R01769

72. Xanthine:oxygen oxidoreductase (MNXR5352_i), EC 1.17.3.2
   hydrogen peroxide + 7,9-dihydro-1H-purine-2,6,8(3H)-trione <=> 9H-xanthine + H2O + dioxygen  (intracellular)
   Genes: xdhB [RALTA_A1000] or xdhA [RALTA_A1001] or RALTA_RS13785 [RALTA_A2830] or RALTA_RS19905 [RALTA_B0866] or RALTA_RS19910 [RALTA_B0867] or RALTA_RS19915 [RALTA_B0868] or RALTA_RS20055 [RALTA_B0900] or RALTA_RS20060 [RALTA_B0901] or RALTA_RS20065 [RALTA_B0902]
   KEGG R02107

73. Xanthosine:orthophosphate ribosyltransferase (MNXR4528_i), EC 2.4.2.-, 2.4.2.1
   9H-xanthine + alpha-D-ribose 1-phosphate(2-) <=> xanthosine + phosphate  (intracellular)
   KEGG R02297

74. Xanthosine 5'-phosphate phosphohydrolase (MNXR3872_i), EC 3.1.3.5
   H2O + 5'-xanthylate(2-) <=> xanthosine + phosphate  (intracellular)
   Genes: surE [RALTA_A1921] or surE [RALTA_B0398] or RALTA_RS20490 [RALTA_B1000]
   KEGG R02719

75. inosine:phosphate alpha-D-ribosyltransferase (MNXR4526_i), EC 2.4.2.1, 2.4.2.15, 2.4.2.44
   hypoxanthine + alpha-D-ribose 1-phosphate(2-) <=> inosine + phosphate  (intracellular)
   KEGG R01863

76. ATP:D-ribose-5-phosphate diphosphotransferase (MNXR55861_i), EC 2.7.6.1
   H(+) + AMP + 5-phosphoribosyl diphosphate <=> ATP + D-ribose 5-phosphate  (intracellular)
   Genes: RALTA_RS01545 [RALTA_A0317] or MetaCyc_GJNE_316_MONOMER
   KEGG R01049

77. D-Ribose 1,5-phosphomutase (MNXR55844_i), EC 5.4.2.2, 5.4.2.7
   alpha-D-ribose 1-phosphate(2-) <=> D-ribose 5-phosphate  (intracellular)
   Genes: RALTA_RS11490 [RALTA_A2364]
   KEGG R01057

78. AMP phosphoribohydrolase (MNXR55044_i), EC 3.2.2.4
   adenine + D-ribose 5-phosphate <=> AMP + H2O  (intracellular)
   Genes: RALTA_RS16105 [RALTA_B0070] or MetaCyc_GJNE_3286_MONOMER
   KEGG R00182

79. ADP-ribose ribophosphohydrolase (MNXR54983_i), EC 3.6.1.-, 3.6.1.13, 3.6.1.21, 3.6.1.53
   H2O + ADP-D-ribose <=> 2 H(+) + AMP + D-ribose 5-phosphate  (intracellular)
   Genes: RALTA_RS04990 [RALTA_A1049] or MetaCyc_GJNE_1036_MONOMER
   KEGG R01054

80. 1-(5-Phosphoribosyl)-5-amino-4-carboxyimidazole:L-aspartate ligase (ADP-forming) (MNXR4425_i), EC 6.3.2.6
   H(+) + (2S)-2-[5-amino-1-(5-O-phosphonato-beta-D-ribosyl)imidazole-4-carboxamido]succinate + ADP + phosphate <=> ATP + L-aspartate(1-) + 5-amino-1-(5-phosphonato-D-ribosyl)imidazole-4-carboxylate  (intracellular)
   Genes: RALTA_RS02570 [RALTA_A0525] or MetaCyc_GJNE_524_MONOMER
   KEGG R04591

81. 5-carboxyamino-1-(5-phospho-D-ribosyl)imidazole carboxymutase (MNXR591_i), EC 5.4.99.18
   5-amino-1-(5-phosphonato-D-ribosyl)imidazole-4-carboxylate <=> 5-carboxylatoamino-1-(5-O-phosphonato-D-ribosyl)imidazole(3-)  (intracellular)
   Genes: purE [RALTA_A0526] or MetaCyc_GJNE_525_MONOMER
   KEGG R07405

82. ATP:ADP phosphatransferase (MNXR883_i), EC 2.4.2.12, 2.7.4.6, 3.6.4.10
   ATP + ADP <=> ATP + ADP  (intracellular)
   Genes: ndk [RALTA_A1913] or pyk [RALTA_A0523] or pyk [RALTA_A3056] or pyk [RALTA_B0887]
   KEGG R00124

83. ATP:AMP phosphotransferase (MNXR479_i), EC 2.7.4.3
   AMP + ATP <=> 2 ADP  (intracellular)
   Genes: adk [RALTA_A0559] or MetaCyc_GJNE_557_MONOMER
   KEGG R00127

84. ATP:adenosine 5'-phosphotransferase (MNXR486_i), EC 2.7.1.20, 2.7.1.74
   H(+) + AMP + ADP <=> adenosine + ATP  (intracellular)
   Genes: RALTA_RS12895 [RALTA_A2651] or surE [RALTA_A1921] or surE [RALTA_B0398] or RALTA_RS20490 [RALTA_B1000] or MetaCyc_GJNE_2645_MONOMER
   KEGG R00185

85. Adenosine 5'-monophosphate phosphohydrolase (MNXR3880_i), EC 3.1.3.1, 3.1.3.2, 3.1.3.31, 3.1.3.5, 3.1.3.6, 3.6.1.11, 3.6.1.5, 3.6.1.9
   adenosine + phosphate <=> AMP + H2O  (intracellular)
   Genes: surE [RALTA_A1921] or surE [RALTA_B0398] or RALTA_RS20490 [RALTA_B1000] or RALTA_RS12895 [RALTA_A2651]
   KEGG R00183

86. Adenosine:phosphate alpha-D-ribosyltransferase (MNXR4522_i), EC 2.4.2.1, 2.4.2.28
   adenosine + phosphate <=> adenine + alpha-D-ribose 1-phosphate(2-)  (intracellular)
   KEGG R01561

87. guanosine:phosphate alpha-D-ribosyltransferase (MNXR4524_i), EC 2.4.2.1, 2.4.2.15
   guanine + alpha-D-ribose 1-phosphate(2-) <=> guanosine + phosphate  (intracellular)
   KEGG R02147

88. ATP:IDP phosphotransferase (MNXR55766_i), EC 2.7.4.6
   H(+) + ATP + IDP <=> ITP(3-) + ADP  (intracellular)
   Genes: ndk [RALTA_A1913]
   KEGG R00722

89. 5-hydroxyisourate amidohydrolase (MNXR8375_i), EC 3.5.2.17
   H(+) + 5-hydroxy-2-oxo-4-ureido-2,5-dihydro-1H-imidazole-5-carboxylate <=> 5-hydroxyisouric acid + H2O  (intracellular)
   Genes: uraH [RALTA_A0993] or uraH [RALTA_B0810] or RALTA_RS19635 [RALTA_B0811] or MetaCyc_GJNE_979_MONOMER
   KEGG R06601

90. guanosine 3'-diphosphate 5'-triphosphate 5'-phosphohydrolase (MNXR55609_i), EC 3.6.1.11, 3.6.1.40
   2 H(+) + guanosine 3',5'-bis(diphosphate) + phosphate <=> H(+) + guanosine 3'-diphosphate 5'-triphosphate + H2O  (intracellular)
   Genes: ppx [RALTA_A1967] or MetaCyc_GJNE_1958_MONOMER
   KEGG R03409

91. ATP:GTP 3'-diphosphotransferase (MNXR55610_i), EC 2.7.6.5
   H(+) + AMP + guanosine 3'-diphosphate 5'-triphosphate <=> ATP + GTP  (intracellular)
   Genes: RALTA_RS04505 [RALTA_A0952] or RALTA_RS06030 [RALTA_A1259] or MetaCyc_GJNE_936_MONOMER or MetaCyc_GJNE_1245_MONOMER
   KEGG R00429

92. P1,P4-bis(5'-adenosyl)-tetraphosphate nucleotidebisphosphohydrolase (MNXR734_i), EC 3.6.1.41
   2 H(+) + 2 ADP <=> P(1),P(4)-bis(5'-adenosyl) tetraphosphate(4-) + H2O  (intracellular)
   Genes: RALTA_RS11620 [RALTA_A2391] or MetaCyc_GJNE_2385_MONOMER
   KEGG R00125

93. ATP:dIDP phosphotransferase (MNXR55758_i), EC 2.7.4.6
   dIDP + ATP <=> dITP + ADP  (intracellular)
   Genes: ndk [RALTA_A1913]
   KEGG R03530

94. ATP phosphohydrolase (MNXR892_i), EC 3.6.3.6
   H2O + ATP <=> H(+) + ADP + phosphate  (intracellular)
   Genes: MetaCyc_GJNE_6064_MONOMER or MetaCyc_GJNE_516_MONOMER or MetaCyc_GJNE_3073_MONOMER or MetaCyc_GJNE_5620_MONOMER or MetaCyc_GJNE_2026_MONOMER or MetaCyc_GJNE_5146_MONOMER
   KEGG R00086